Organism: Cajanus cajan
Source: PlantRegMap
Method: promoter motif matches that lie in conserved elements or pass the FunTFBS conservation filter

Targets with a functional binding site (FunTFBS) (141):
C.cajan_30367, C.cajan_41080, C.cajan_04538, C.cajan_32506, C.cajan_09240, C.cajan_38705, C.cajan_24734, C.cajan_17000, C.cajan_37374, C.cajan_26647, C.cajan_28512, C.cajan_29141, C.cajan_22743, C.cajan_26320, C.cajan_32812, C.cajan_16539, C.cajan_04273, C.cajan_13083, C.cajan_14121, C.cajan_33461, C.cajan_19222, C.cajan_00816, C.cajan_22366, C.cajan_32926, C.cajan_18725,
C.cajan_01706, C.cajan_04085, C.cajan_16618, C.cajan_11899, C.cajan_27937, C.cajan_22786, C.cajan_27255, C.cajan_18968, C.cajan_31940, C.cajan_37731, C.cajan_44903, C.cajan_20136, C.cajan_02781, C.cajan_24764, C.cajan_19442, C.cajan_18781, C.cajan_07619, C.cajan_09411, C.cajan_14325, C.cajan_23462, C.cajan_19966, C.cajan_28283, C.cajan_40860, C.cajan_14977, C.cajan_20129,
C.cajan_16537, C.cajan_21332, C.cajan_40611, C.cajan_40012, C.cajan_12711, C.cajan_38841, C.cajan_26467, C.cajan_08416, C.cajan_22650, C.cajan_41771, C.cajan_09734, C.cajan_21069, C.cajan_05533, C.cajan_00674, C.cajan_14354, C.cajan_07322, C.cajan_46377, C.cajan_43656, C.cajan_45694, C.cajan_10800, C.cajan_33736, C.cajan_14463, C.cajan_37481, C.cajan_19353, C.cajan_21779,
C.cajan_15733, C.cajan_21014, C.cajan_13041, C.cajan_34153, C.cajan_13446, C.cajan_16581, C.cajan_05486, C.cajan_45987, C.cajan_04767, C.cajan_39578, C.cajan_44488, C.cajan_20620, C.cajan_10578, C.cajan_13042, C.cajan_36279, C.cajan_33483, C.cajan_00512, C.cajan_41380, C.cajan_07787, C.cajan_44232, C.cajan_40244, C.cajan_06321, C.cajan_05255, C.cajan_25883, C.cajan_25866,
C.cajan_42564, C.cajan_05964, C.cajan_09386, C.cajan_33560, C.cajan_13073, C.cajan_39690, C.cajan_17571, C.cajan_15539, C.cajan_12744, C.cajan_16169, C.cajan_24157, C.cajan_07892, C.cajan_02497, C.cajan_03935, C.cajan_19629, C.cajan_23686, C.cajan_19895, C.cajan_02841, C.cajan_14065, C.cajan_05721, C.cajan_28012, C.cajan_17053, C.cajan_12659, C.cajan_01043, C.cajan_29363,
C.cajan_05116, C.cajan_26551, C.cajan_24650, C.cajan_42336, C.cajan_05965, C.cajan_27901, C.cajan_12875, C.cajan_12812, C.cajan_27415, C.cajan_09173, C.cajan_33421, C.cajan_19584, C.cajan_21128, C.cajan_13394, C.cajan_46614, C.cajan_32265

Targets with a motif in a conserved element (392):
C.cajan_00038, C.cajan_00209, C.cajan_00314, C.cajan_00341, C.cajan_00388, C.cajan_00595, C.cajan_00597, C.cajan_00785, C.cajan_00971, C.cajan_01040, C.cajan_01338, C.cajan_01520, C.cajan_01530, C.cajan_01553, C.cajan_01636, C.cajan_01890, C.cajan_01908, C.cajan_01986, C.cajan_02304, C.cajan_02308, C.cajan_02455, C.cajan_02680, C.cajan_02920, C.cajan_02926, C.cajan_03403,
C.cajan_03456, C.cajan_03623, C.cajan_03658, C.cajan_03707, C.cajan_03721, C.cajan_03735, C.cajan_03786, C.cajan_03807, C.cajan_03921, C.cajan_03960, C.cajan_03966, C.cajan_04003, C.cajan_04089, C.cajan_04233, C.cajan_04255, C.cajan_04357, C.cajan_04359, C.cajan_04372, C.cajan_04439, C.cajan_04450, C.cajan_05035, C.cajan_05077, C.cajan_05196, C.cajan_05264, C.cajan_05450,
C.cajan_05455, C.cajan_05475, C.cajan_05500, C.cajan_05706, C.cajan_05781, C.cajan_05828, C.cajan_05958, C.cajan_05981, C.cajan_06014, C.cajan_06604, C.cajan_06650, C.cajan_06785, C.cajan_06836, C.cajan_06899, C.cajan_06906, C.cajan_06941, C.cajan_06995, C.cajan_07025, C.cajan_07078, C.cajan_07136, C.cajan_07229, C.cajan_07323, C.cajan_07327, C.cajan_07338, C.cajan_07373,
C.cajan_07396, C.cajan_07476, C.cajan_07481, C.cajan_07485, C.cajan_07641, C.cajan_07730, C.cajan_07784, C.cajan_07987, C.cajan_08059, C.cajan_08074, C.cajan_08116, C.cajan_08454, C.cajan_08600, C.cajan_08724, C.cajan_08870, C.cajan_08877, C.cajan_08998, C.cajan_09103, C.cajan_09218, C.cajan_09326, C.cajan_09388, C.cajan_09475, C.cajan_09517, C.cajan_09545, C.cajan_09643,
C.cajan_10013, C.cajan_10068, C.cajan_10087, C.cajan_10188, C.cajan_10237, C.cajan_10426, C.cajan_10455, C.cajan_10485, C.cajan_10508, C.cajan_10523, C.cajan_10779, C.cajan_10934, C.cajan_11202, C.cajan_11443, C.cajan_11527, C.cajan_11539, C.cajan_11858, C.cajan_12321, C.cajan_12333, C.cajan_12482, C.cajan_12486, C.cajan_12553, C.cajan_12589, C.cajan_12634, C.cajan_12718,
C.cajan_12749, C.cajan_12791, C.cajan_13006, C.cajan_13313, C.cajan_13318, C.cajan_13353, C.cajan_13381, C.cajan_13486, C.cajan_13500, C.cajan_13691, C.cajan_13703, C.cajan_13724, C.cajan_14053, C.cajan_14055, C.cajan_14444, C.cajan_14446, C.cajan_14498, C.cajan_14567, C.cajan_15291, C.cajan_15470, C.cajan_15599, C.cajan_15646, C.cajan_16001, C.cajan_16067, C.cajan_16068,
C.cajan_16279, C.cajan_16326, C.cajan_16339, C.cajan_16563, C.cajan_16574, C.cajan_16917, C.cajan_17032, C.cajan_17518, C.cajan_17643, C.cajan_17908, C.cajan_18049, C.cajan_18179, C.cajan_18262, C.cajan_18882, C.cajan_18903, C.cajan_18936, C.cajan_18977, C.cajan_18990, C.cajan_19243, C.cajan_19359, C.cajan_19419, C.cajan_19432, C.cajan_19521, C.cajan_19721, C.cajan_19723,
C.cajan_19747, C.cajan_20256, C.cajan_20406, C.cajan_20516, C.cajan_20895, C.cajan_20905, C.cajan_20914, C.cajan_21180, C.cajan_21245, C.cajan_21260, C.cajan_21341, C.cajan_21588, C.cajan_21652, C.cajan_21659, C.cajan_21722, C.cajan_21723, C.cajan_21731, C.cajan_21739, C.cajan_21827, C.cajan_22171, C.cajan_22419, C.cajan_22611, C.cajan_22850, C.cajan_22901, C.cajan_22902,
C.cajan_22968, C.cajan_23032, C.cajan_23102, C.cajan_23240, C.cajan_23813, C.cajan_23883, C.cajan_23895, C.cajan_23926, C.cajan_24063, C.cajan_24094, C.cajan_24542, C.cajan_24545, C.cajan_24647, C.cajan_24724, C.cajan_24765, C.cajan_24858, C.cajan_24875, C.cajan_24999, C.cajan_25144, C.cajan_25158, C.cajan_25279, C.cajan_25367, C.cajan_25438, C.cajan_25482, C.cajan_25561,
C.cajan_25681, C.cajan_25698, C.cajan_25827, C.cajan_25961, C.cajan_25963, C.cajan_26164, C.cajan_26300, C.cajan_26316, C.cajan_26562, C.cajan_26591, C.cajan_26602, C.cajan_26603, C.cajan_26611, C.cajan_26679, C.cajan_26893, C.cajan_26894, C.cajan_26950, C.cajan_27035, C.cajan_27119, C.cajan_27138, C.cajan_27167, C.cajan_27195, C.cajan_27242, C.cajan_27541, C.cajan_27641,
C.cajan_27664, C.cajan_27774, C.cajan_27973, C.cajan_28441, C.cajan_28444, C.cajan_28793, C.cajan_28948, C.cajan_28954, C.cajan_29077, C.cajan_29112, C.cajan_29166, C.cajan_29208, C.cajan_29209, C.cajan_29310, C.cajan_29422, C.cajan_29425, C.cajan_29427, C.cajan_29435, C.cajan_29441, C.cajan_29502, C.cajan_29535, C.cajan_29543, C.cajan_29864, C.cajan_30071, C.cajan_30072,
C.cajan_30078, C.cajan_30079, C.cajan_30166, C.cajan_30494, C.cajan_30808, C.cajan_31193, C.cajan_31381, C.cajan_31635, C.cajan_31657, C.cajan_31760, C.cajan_31774, C.cajan_31776, C.cajan_31807, C.cajan_31928, C.cajan_32090, C.cajan_32092, C.cajan_32131, C.cajan_32181, C.cajan_32211, C.cajan_32237, C.cajan_32246, C.cajan_32351, C.cajan_32451, C.cajan_32715, C.cajan_32780,
C.cajan_32816, C.cajan_32817, C.cajan_32821, C.cajan_32881, C.cajan_32993, C.cajan_33017, C.cajan_33049, C.cajan_33118, C.cajan_33271, C.cajan_33414, C.cajan_33645, C.cajan_33659, C.cajan_33974, C.cajan_34053, C.cajan_34108, C.cajan_34402, C.cajan_34732, C.cajan_34908, C.cajan_34927, C.cajan_34988, C.cajan_35097, C.cajan_35118, C.cajan_35133, C.cajan_35468, C.cajan_35485,
C.cajan_35720, C.cajan_35776, C.cajan_36040, C.cajan_36352, C.cajan_36426, C.cajan_36449, C.cajan_36451, C.cajan_36459, C.cajan_36473, C.cajan_36493, C.cajan_36598, C.cajan_36771, C.cajan_36777, C.cajan_36834, C.cajan_37140, C.cajan_37286, C.cajan_37291, C.cajan_37308, C.cajan_37518, C.cajan_37537, C.cajan_37883, C.cajan_37889, C.cajan_37897, C.cajan_37993, C.cajan_38156,
C.cajan_38212, C.cajan_38364, C.cajan_38430, C.cajan_38514, C.cajan_38645, C.cajan_38745, C.cajan_39178, C.cajan_39443, C.cajan_39566, C.cajan_40005, C.cajan_40052, C.cajan_40078, C.cajan_40181, C.cajan_40507, C.cajan_40741, C.cajan_40896, C.cajan_40977, C.cajan_41107, C.cajan_41603, C.cajan_42067, C.cajan_42227, C.cajan_42716, C.cajan_42907, C.cajan_43345, C.cajan_43373,
C.cajan_43444, C.cajan_43464, C.cajan_44347, C.cajan_44503, C.cajan_45207, C.cajan_45312, C.cajan_45451, C.cajan_45492, C.cajan_45837, C.cajan_45885, C.cajan_45971, C.cajan_46501, C.cajan_46520, C.cajan_46690, C.cajan_48064, C.cajan_48138, C.cajan_48342

Regulon: C.cajan_25332 targets
